L-valine biosynthesis in Rubricella aquisinus

Class: Amino-acid biosynthesis. Proteins placed by automatic annotation (unreviewed entries).

Sub-pathway: L-valine from pyruvate
Step 1 of 4: acetolactate synthase (EC 2.2.1.6). Genes: FHS89_001858 (A0A840WL63), FHS89_001854 (A0A840WZG0)
  2 pyruvate + H(+) = (2S)-2-acetolactate + CO2 [RHEA:25249]
Step 2 of 4: ketol-acid reductoisomerase (NADP(+)) (EC 1.1.1.86); ketol-acid reductoisomerase [NAD(P)(+)] (EC 1.1.1.383). Genes: ilvC (FHS89_001862, A0A840WQ95)
  (2R)-2,3-dihydroxy-3-methylbutanoate + NADP(+) = (2S)-2-acetolactate + NADPH + H(+) [RHEA:22068]
  (2R,3R)-2,3-dihydroxy-3-methylpentanoate + NADP(+) = (S)-2-ethyl-2-hydroxy-3-oxobutanoate + NADPH + H(+) [RHEA:13493]
Step 3 of 4: dihydroxy-acid dehydratase (EC 4.2.1.9). Genes: ilvD (FHS89_001485, A0A840WN03)
  (2R,3R)-2,3-dihydroxy-3-methylpentanoate = (S)-3-methyl-2-oxopentanoate + H2O [RHEA:27694]
  (2R)-2,3-dihydroxy-3-methylbutanoate = 3-methyl-2-oxobutanoate + H2O [RHEA:24809]
Step 4 of 4: branched-chain-amino-acid transaminase (EC 2.6.1.42). Genes: ilvE (FHS89_001144, A0A840WXN9)
  L-isoleucine + 2-oxoglutarate = (S)-3-methyl-2-oxopentanoate + L-glutamate [RHEA:24801]
  L-valine + 2-oxoglutarate = 3-methyl-2-oxobutanoate + L-glutamate [RHEA:24813]
  L-leucine + 2-oxoglutarate = 4-methyl-2-oxopentanoate + L-glutamate [RHEA:18321]
